Glycogen biosynthesis in Fusarium sarcochroum

Class: Glycan biosynthesis. Proteins placed by automatic annotation (unreviewed entries).

Member: glycogen(starch) synthase (EC 2.4.1.11). Genes: FSARC_3601 (A0A8H4XBN6)
  [(1->4)-alpha-D-glucosyl](n) + UDP-alpha-D-glucose = [(1->4)-alpha-D-glucosyl](n+1) + UDP + H(+) [RHEA:18549]
Other members. Genes: FSARC_713 (A0A8H4XF47)
